KBase model GCF_000024625.1, a genome-scale metabolic model of Methanocaldococcus vulcanius M7: subsystems with one or two reactions
The model file names no subsystems; reactions are grouped by the subsystem or pathway that their identifiers have in BiGG, VMH, KEGG or MetaCyc, so a group may be only a fragment of its pathway.

(aminomethyl)phosphonate degradation
1. diphosphate phosphohydrolase (rxn00001_c0), EC 3.6.1.1
   H2O + PPi → 2 Phosphate + H+  (cytosol)
   Genes: METVU_RS05440

Transport, Vacuolar
1. H2Ot5 (rxn05319_c0)
   H2O [cytosol] → H2O [extracellular space]

Inositol phosphate metabolism
1. 1D-myo-Inositol 1-phosphate phosphohydrolase (rxn00881_c0), EC 3.1.3.25
   H2O + Inositol 1-phosphate → Phosphate + L-Inositol  (cytosol)
   Genes: METVU_RS05410
2. 1D-myo-Inositol 4-phosphate phosphohydrolase (rxn00882_c0), EC 3.1.3.25
   H2O + Inositol 4-phosphate → Phosphate + L-Inositol  (cytosol)
   Genes: METVU_RS05410

Purine and Pyrimidine Biosynthesis
1. dihydroorotic acid (menaquinone-8) (rxn08336_c0), EC 1.3.3.1
   S-Dihydroorotate + Menaquinone 8 → Orotate + Menaquinol 8  (cytosol)
   Genes: METVU_RS04940 and METVU_RS05760

Peptidoglycan Metabolism
1. Undecaprenyl-diphospho-N-acetylmuramoyl-(N-acetylglucosamine)- (rxn03406_c0), EC 6.3.1.2
   ATP + NH3 + Undecaprenyl-diphospho-N-acetylmuramoyl-(N-acetylglucosamine)-L-alanyl-D-glutamyl-L-lysyl-D-alanyl-D-alanine → ADP + Phosphate + H+ + Undecaprenyl-diphospho-N-acetylmuramoyl-(N-acetylglucosamine)-L-alanyl-D-glutaminyl-L-lysyl-D-alanyl-D-alanine  (cytosol)
   Genes: glnA [METVU_RS08565]

Synthesis and degradation of ketone bodies
1. acetyl-CoA:acetoacetyl-CoA C-acetyltransferase (thioester-hydrolysing, carboxymethyl-forming) (rxn01454_c0), EC 2.3.3.10, 4.1.3.5
   H2O + Acetyl-CoA + Acetoacetyl-CoA → CoA + H+ + HMG-CoA  (cytosol)
   Genes: METVU_RS02705

Pentose and glucuronate interconversions
1. UTP:alpha-D-glucose-1-phosphate uridylyltransferase (rxn00213_c0), EC 2.7.7.9
   UTP + Glucose-1-phosphate ⇌ PPi + UDP-glucose  (cytosol)
   Genes: galU [METVU_RS06910]

superpathway of chorismate metabolism
1. GTP 7,8-8,9-dihydrolase (rxn00299_c0), EC 3.5.4.16
   H2O + GTP → Formate + H+ + 7,8-Dihydroneopterin 3'-triphosphate  (cytosol)
   Genes: mptA [METVU_RS00185]
2. 1,4-dihydroxy-2-naphthoate octaprenyltransferase (rxn08333_c0), EC 2.5.1.74
   1-4-Dihydroxy-2-naphthoate + Farnesylfarnesylgeraniol → CO2 + PPi + 2-Demethylmenaquinol 8  (cytosol)

Lysine degradation
1. 6-Amino-2-oxohexanoate cyclation (rxn02916_c0)
   2-Oxo-6-aminocaproate → H2O + H+ + delta1-Piperideine-2-carboxylate  (cytosol)
2. L-Lysine 2,3-aminomutase (rxn00321_c0), EC 5.4.3.2
   L-Lysine ⇌ L-beta-Lysine  (cytosol)
   Genes: METVU_RS04165

Galactose metabolism
1. UDPglucose 4-epimerase (rxn00214_c0), EC 5.1.3.2
   UDP-glucose ⇌ UDP-galactose  (cytosol)
   Genes: METVU_RS07930

Citric Acid Cycle
1. fumarate reductase (rxn08527_c0), EC 1.3.99.1
   Fumarate + Menaquinol 8 ⇌ Succinate + Menaquinone 8  (cytosol)
   Genes: tfrA [METVU_RS06300] or (tfrB [METVU_RS06115] and tfrA [METVU_RS06300])
2. fumarate reductase (rxn08528_c0), EC 1.3.99.1
   Fumarate + 2-Demethylmenaquinol 8 ⇌ Succinate + 2-Demethylmenaquinone 8  (cytosol)
   Genes: tfrA [METVU_RS06300] or (tfrB [METVU_RS06115] and tfrA [METVU_RS06300])

Oxidoreduction of electron transfer metabolites
1. NADH dehydrogenase (ubiquinone-8 & 3.5 protons) (rxn10122_c0), EC 1.6.5.3
   NADH [cytosol] + 4.5 H+ [cytosol] + Ubiquinone-8 [cytosol] ⇌ NAD [cytosol] + 3.5 H+ [extracellular space] + Ubiquinol-8 [cytosol]
   Genes: METVU_RS00865

Lipid A-core biosynthesis (E. coli K-12)
1. heptosyltransferase I (LPS core synthesis) (rxn08710_c0), EC 2.4.-.-
   3 H+ + kdo2-lipid a + ADP-L-glycero-D-manno-heptose → ADP + heptosyl-kdo2-lipidA  (cytosol)
2. heptosyltransferase II (LPS core synthesis) (rxn08711_c0), EC 2.-.-.-
   ADP-L-glycero-D-manno-heptose + heptosyl-kdo2-lipidA ⇌ ADP + heptosyl-heptosyl-kdo2-lipidA  (cytosol)
   Genes: METVU_RS00355

Glutathione metabolism
1. L-cysteinylglycine dipeptidase (rxn00650_c0), EC 3.4.11.1, 3.4.11.2, 3.4.11.23
   H2O + Cys-Gly ⇌ Glycine + L-Cysteine  (cytosol)
   Genes: map [METVU_RS04255] or METVU_RS03055
2. glutathione gamma-glutamylaminopeptidase (rxn00350_c0), EC 2.3.2.2, 3.4.19.13
   L-Glutamate + Cys-Gly → H2O + GSH  (cytosol)

adenosylcobalamin biosynthesis II (aerobic)
1. S-adenosyl-L-methionine:uroporphyrinogen-III C-methyltransferase (rxn05005_c0), EC 2.1.1.107
   S-Adenosyl-L-methionine + UroporphyrinogenIII ⇌ S-Adenosyl-homocysteine + H+ + Precorrin 1  (cytosol)
   Genes: cobA [METVU_RS07105]
2. S-adenosyl-L-methionine:precorrin-1 C-methyltransferase (rxn05006_c0), EC 2.1.1.107
   S-Adenosyl-L-methionine + Precorrin 1 ⇌ S-Adenosyl-homocysteine + Precorrin 2  (cytosol)
   Genes: cobA [METVU_RS07105]

Vitamin B6 metabolism
1. O-Phospho-4-hydroxy-L-threonine phospho-lyase (adding water) (rxn03446_c0), EC 4.2.3.1
   H2O + 4-(Phosphonooxy)-threonine → Phosphate + 4-Hydroxy-L-threonine  (cytosol)
   Genes: thrC [METVU_RS04455]
2. Pyridoxal 5-phosphate synthase (rxn05144_c0)
   L-Glutamine + Glyceraldehyde3-phosphate + D-Ribulose5-phosphate → 3 H2O + Phosphate + Pyridoxal phosphate + L-Glutamate + H+  (cytosol)
   Genes: pdxT [METVU_RS04970] or pdxS [METVU_RS05730]

aerobic respiration I (cytochrome c)
1. fumarate reductase complex (i.e. FRD, involved in anaerobic respiration, repressed in aerobic respiration) (rxn09272_c0), EC 1.3.5.1, 1.3.99.1
   Succinate + Ubiquinone-8 ⇌ Fumarate + Ubiquinol-8  (cytosol)
   Genes: tfrA [METVU_RS06300] or (tfrB [METVU_RS06115] and tfrA [METVU_RS06300])

Selenocompound metabolism
1. ATP:selenide, water phosphotransferase (rxn02569_c0), EC 2.7.9.3
   H2O + ATP + Selenide ⇌ Phosphate + AMP + 2 H+ + Selenophosphate  (cytosol)
   Genes: selD [METVU_RS01255]

Carbon fixation in photosynthetic organisms
1. D-Fructose 6-phosphate:D-glyceraldehyde-3-phosphate glycolaldehyde transferase (rxn00785_c0), EC 2.2.1.1
   D-fructose-6-phosphate + Glyceraldehyde3-phosphate ⇌ D-Xylulose5-phosphate + D-Erythrose4-phosphate  (cytosol)
   Genes: METVU_RS07720 or METVU_RS07730

Central Metabolism
1. 2-oxoglutarate synthase (rev) (rxn05939_c0), EC 1.2.7.3
   CO2 + H+ + Succinyl-CoA + Reducedferredoxin ⇌ CoA + 2-Oxoglutarate + Oxidizedferredoxin  (cytosol)
   Genes: METVU_RS03405 or METVU_RS06070 or METVU_RS06065 or METVU_RS07170

Carbon fixation pathways in prokaryotes
1. Succinate:(acceptor) oxidoreductase (rxn00288_c0), EC 1.3.99.1
   Fumarate + FADH2 → FAD + Succinate + H+  (cytosol)
   Genes: tfrB [METVU_RS06115] and tfrA [METVU_RS06300]

Channel-type facilitator
1. potassium transport out via proton antiport (rxn05596_c0), EC 2.A.37.-.-
   H+ [extracellular space] + K+ [cytosol] ⇌ H+ [cytosol] + K+ [extracellular space]
   Genes: METVU_RS03265 or METVU_RS02010

superpathway of histidine, purine, and pyrimidine biosynthesis
1. (S)-dihydroorotate:quinone oxidoreductase (rxn08335_c0), EC 1.3.3.1, 1.3.5.2
   S-Dihydroorotate + Ubiquinone-8 → Orotate + Ubiquinol-8  (cytosol)
   Genes: METVU_RS04940 and METVU_RS05760

Transport, Outer Membrane Porin
1. Potassium uptake (rxn05206_c0), EC 1.A.1.-.-
   K+ [extracellular space] ⇌ K+ [cytosol]
   Genes: METVU_RS01885

superpathway of purine nucleotides de novo biosynthesis II
1. glycinamide ribonucleotide transformylase (rxn04783_c0), EC 2.1.2.-
   ATP + Formate + GAR → ADP + Phosphate + H+ + N-Formyl-GAR  (cytosol)
   Genes: purT [METVU_RS01155]

Phenylalanine metabolism
1. L-Phenylalanine:2-oxoglutarate aminotransferase (rxn00493_c0), EC 2.6.1.1, 2.6.1.5, 2.6.1.57
   2-Oxoglutarate + L-Phenylalanine ⇌ L-Glutamate + Phenylpyruvate  (cytosol)
   Genes: hisC [METVU_RS04705] and METVU_RS06180

Valine, leucine, and isoleucine metabolism
1. 3-isopropylmalate dehydrogenase (rxn13022_c0)
   NAD + 2-Isopropylmalate → NADH + CO2 + 4MOP  (cytosol)

Caffeine metabolism
1. rxn07760 (rxn07760_c0), EC 1.13.12.-
   H2O + NADP + Formaldehyde + XAN → NADPH + O2 + H+ + 1-Methylxanthine  (cytosol)
2. rxn07766 (rxn07766_c0), EC 1.13.12.-
   H2O + NADP + Formaldehyde + 1-Methylxanthine → NADPH + O2 + H+ + Theophylline  (cytosol)

beta-Alanine metabolism
1. 3-Oxopropanoate:NAD+ oxidoreductase (decarboxylating, CoA-acetylating) (rxn00501_c0), EC 1.2.1.18, 1.2.1.27
   NADH + CO2 + Acetyl-CoA → NAD + CoA + 3-Oxopropanoate  (cytosol)
2. L-Alanine:3-oxopropanoate aminotransferase (rxn00656_c0), EC 2.6.1.18
   L-Alanine + 3-Oxopropanoate → Pyruvate + beta-Alanine  (cytosol)

L-lysine biosynthesis I
1. L-Aspartate-4-semialdehyde hydro-lyase (adding pyruvate and cyclizing) (rxn01644_c0), EC 4.2.1.52
   Pyruvate + L-Aspartate4-semialdehyde → 2 H2O + H+ + Dihydrodipicolinate  (cytosol)

Nucleotide Metabolism
1. adenylate kinase (Inorganic triphosphate) (rxn10052_c0)
   AMP + Triphosphate → ADP + PPi  (cytosol)

Fatty Acid Metabolism
1. fatty acid synthase (n-C18:0) (rxn09429_c0)
   2 NADPH + 3 H+ + Malonyl-CoA + Palmitate → H2O + 2 NADP + CoA + CO2 + ocdca  (cytosol)
2. Fatty acid oxidation (n-C16:1) (rxn10663_c0)
   7 NADH + PPi + AMP + 8 Acetyl-CoA + 2 H+ + 6 FADH2 → 7 H2O + ATP + 7 NAD + 8 CoA + 6 FAD + hexadecenoate  (cytosol)

Transport, extracellular
1. calcium transport in/out via proton antiporter (rxn05514_c0), EC 2.A.19.-.-
   Ca2+ [extracellular space] + H+ [cytosol] → Ca2+ [cytosol] + H+ [extracellular space]

Cell Envelope Biosynthesis
1. fatty-acyl-ACP hydrolase (rxn08435_c0), EC 3.1.2.14
   ACP + tetradecenoate → H2O + Tetradecenoyl-ACP  (cytosol)
2. fatty-acyl-ACP hydrolase (rxn08437_c0), EC 3.1.2.14
   ACP + hexadecenoate → H2O + Hexadecenoyl-ACP  (cytosol)

Fatty Acid Degradation
1. Fatty acid oxidation (double bond on odd num. carbon), peroxisomal (rxn09471_c0)
   6 NADH + 7 Acetyl-CoA + 5 H2O2 + 7 H+ → 6 H2O + 6 NAD + 5 O2 + 6 CoA + Tetradecenoyl-CoA  (cytosol)
2. Acetyl-CoA:acetyl-CoA C-acetyltransferase (rxn00178_c0), EC 2.3.1.9
   2 Acetyl-CoA → CoA + Acetoacetyl-CoA  (cytosol)

Teichoic acid biosynthesis
1. trans-hexaprenyltranstransferase (rxn03891_c0), EC 2.5.1.-, 2.5.1.30
   Isopentenyldiphosphate + all-trans-Hexaprenyl diphosphate → PPi + H+ + all-trans-Heptaprenyl diphosphate  (cytosol)

Sulfur metabolism
1. Sulfite:ferricytochrome-c oxidoreductase (rxn00378_c0), EC 1.8.2.1
   Sulfate + 3 H+ + 2 Cytochrome c2+ → H2O + Sulfite + 2 Cytochrome c3+  (cytosol)
2. hydrogen-sulfide:NADP+ oxidoreductase (rxn00623_c0), EC 1.8.1.2, 1.8.2.2
   3 NADPH + 3 H+ + Sulfite → 3 H2O + 3 NADP + H2S  (cytosol)

Transport, Outer Membrane
1. copper transport out via proton antiport (rxn08275_c0)
   Cu2+ [extracellular space] + H+ [cytosol] → Cu2+ [cytosol] + H+ [extracellular space]

Fatty acid synthesis
1. b-ketoacyl synthetase (n-C16:1) (rxn10036_c0)
   6 H2O + 13 NADP + 8 CoA + 7 CO2 + hexadecenoate → 13 NADPH + Acetyl-CoA + 19 H+ + 7 Malonyl-CoA  (cytosol)
2. Fatty acid biosynthesis (n-C18:0) (rxn10954_c0)
   8 H2O + 16 NADP + 7 CO2 + 7 ACP + Octadecanoyl-ACP → 16 NADPH + 15 H+ + Acetoacetyl-ACP + 7 Malonyl-acyl-carrierprotein-  (cytosol)

L-isoleucine degradation I
1. (S)-3-methyl-2-oxopentanoate:NAD+ 2-oxidoreductase (CoA-methylbutanoylating) (rxn02269_c0), EC 1.2.1.-, 1.2.1.25
   NAD + CoA + 3MOP → NADH + CO2 + 2-Methylbutyryl-CoA  (cytosol)

hydrogen oxidation II (aerobic, NAD)
1. Hydrogen:NAD+ oxidoreductase (rxn05887_c0), EC 1.12.1.2, 1.12.1.5
   NADH + H+ → NAD + H2  (cytosol)

Alternate Carbon Metabolism
1. UDP-N-acetyl-D-glucosamine pyrophosphohydrolase (periplasm) (rxn09341_c0), EC 3.6.1.45
   2 H+ + UMP + N-Acetyl-D-glucosamine1-phosphate → H2O + UDP-N-acetylglucosamine  (cytosol)

Threonine and Lysine Metabolism
1. diaminopimelate dehydrogenase (rxn10484_c0)
   NADPH + NH3 + 2 H+ + tetrahydrodipicolinate → NADP + meso-2,6-Diaminopimelate  (cytosol)

D-Alanine metabolism
1. alanine racemase (rxn00283_c0), EC 5.1.1.1
   L-Alanine → D-Alanine  (cytosol)
2. D-AlanineD-Alanine ligase (ADP-forming) (rxn00851_c0), EC 6.3.2.4
   ATP + 2 D-Alanine → ADP + Phosphate + H+ + Ala-Ala  (cytosol)

Toluene degradation
1. 4-hydroxybenzaldehyde:NAD+ oxidoreductase (rxn00957_c0), EC 1.2.1.28, 1.2.1.64
   H2O + NAD + p-Hydroxybenzaldehyde → NADH + 2 H+ + 4-Hydroxybenzoate  (cytosol)

L-leucine degradation I
1. 4-methyl-2-oxopentanoate:NAD+ oxidoreductase (CoA-mehtylpropanoylating) (rxn01207_c0), EC 1.2.1.25
   NAD + CoA + 4MOP → NADH + CO2 + Isovaleryl-CoA  (cytosol)

superpathway of (Kdo)2-lipid A biosynthesis
1. D-arabinose-5-phosphate aldose-ketose-isomerase (rxn01117_c0), EC 5.3.1.13
   D-Ribulose5-phosphate → D-Arabinose5-phosphate  (cytosol)

Fatty acid elongation
1. b-ketoacyl synthetase (palmitate, n-C16:0) (rxn05291_c0)
   14 NADPH + Acetyl-CoA + 20 H+ + 7 Malonyl-CoA → 6 H2O + 14 NADP + 8 CoA + 7 CO2 + Palmitate  (cytosol)

formaldehyde assimilation I (serine pathway)
1. formaldehyde thf binding (rxn12217_c0)
   Formaldehyde + Tetrahydrofolate → H2O + 5-10-Methylenetetrahydrofolate  (cytosol)